Coenzyme metabolism > molybdenum cofactor biosynthesis > molybdopterin biosynthesis
Brassica rapa, MapMan bin assignment (PLAZA 5.0)

Identifier: 7.1.2
Parent bin: Coenzyme metabolism > molybdenum cofactor biosynthesis
Child terms with annotated genes: Coenzyme metabolism > molybdenum cofactor biosynthesis > molybdopterin biosynthesis > sulphurylase (CNX5) (2); Coenzyme metabolism > molybdenum cofactor biosynthesis > molybdopterin biosynthesis > molybdopterin synthase complex (3)

Coenzyme metabolism > molybdenum cofactor biosynthesis > molybdopterin biosynthesis > sulphurylase (CNX5) (2):
BraA02t06050Z BraA10t43335Z

Coenzyme metabolism > molybdenum cofactor biosynthesis > molybdopterin biosynthesis > molybdopterin synthase complex (3):
BraA04t18766Z BraA05t19385Z BraA09t38446Z
